RNA polymerase in Celeribacter indicus P73

Genome GCF_000819565.1 (Alphaproteobacteria); 8 of 16 orthologous groups present.

- RpoA, DNA-directed RNA polymerase, alpha subunit/40 kD subunit (COG0202): P73_RS03450 (WP_043868469.1, 338 aa)
- RpoB, DNA-directed RNA polymerase, beta subunit/140 kD subunit (COG0085): P73_RS03270 (WP_043868437.1, 1378 aa)
- RpoC, DNA-directed RNA polymerase, beta' subunit/160 kD subunit (COG0086): P73_RS03275 (WP_043868438.1, 1413 aa)
- RpoD, DNA-directed RNA polymerase, sigma subunit (sigma70/sigma32) (COG0568): P73_RS16580 (WP_043870436.1, 298 aa), P73_RS16700 (WP_043870452.1, 666 aa), P73_RS19280 (WP_043870844.1, 293 aa)
- RpoE, DNA-directed RNA polymerase specialized sigma subunit, sigma24 family (COG1595): P73_RS05580 (WP_043868815.1, 158 aa), P73_RS07580 (WP_052453102.1, 270 aa), P73_RS07585 (WP_043869133.1, 194 aa), P73_RS16880 (WP_043870471.1, 197 aa), P73_RS19795 (WP_074743372.1, 169 aa), P73_RS20060 (WP_052453447.1, 187 aa), P73_RS21945 (WP_052453508.1, 170 aa)
- RpoN, DNA-directed RNA polymerase specialized sigma subunit, sigma54 homolog (COG1508): P73_RS22670 (WP_043872178.1, 479 aa)
- RpoZ, DNA-directed RNA polymerase, subunit K/omega (COG1758): P73_RS03065 (WP_043868403.1, 117 aa)
- RPC10, DNA-directed RNA polymerase, subunit RPC12/RpoP, contains C4-type Zn-finger (COG1996): P73_RS07605 (WP_052453545.1, 344 aa)
Not found in this genome: RpoE (COG3343), RpoEps (COG5503), RpoF (COG1460), FliA (COG1191), RPB5 (COG2012), RPB7 (COG1095), RPB9 (COG1594), RPB11 (COG1761)
